Tetrahydrofolate interconversion in Lapidilactobacillus dextrinicus DSM 20335

Class: One-carbon metabolism. Proteins placed by automatic annotation (unreviewed entries).

Member: glycine hydroxymethyltransferase (EC 2.1.2.1). Genes: glyA (FC84_GL000571, A0A0R2BKH5)
  (6R)-5,10-methylene-5,6,7,8-tetrahydrofolate + glycine + H2O = (6S)-5,6,7,8-tetrahydrofolate + L-serine [RHEA:15481]
Member: formate--tetrahydrofolate ligase (EC 6.3.4.3). Genes: fhs (FC84_GL000865, A0A0R2BG81), fhs (FC84_GL001417, A0A0R2BU38)
  (6S)-5,6,7,8-tetrahydrofolate + formate + ATP = (6R)-10-formyltetrahydrofolate + ADP + phosphate [RHEA:20221]
Member: methylenetetrahydrofolate dehydrogenase (NADP(+)) (EC 1.5.1.5); methenyltetrahydrofolate cyclohydrolase (EC 3.5.4.9). Genes: folD (FC84_GL000986, A0A0R2BM88)
  (6R)-5,10-methylene-5,6,7,8-tetrahydrofolate + NADP(+) = (6R)-5,10-methenyltetrahydrofolate + NADPH [RHEA:22812]
  (6R)-5,10-methenyltetrahydrofolate + H2O = (6R)-10-formyltetrahydrofolate + H(+) [RHEA:23700]
